Neuroactive ligand signaling - Loa loa (eye worm)
KEGG pathway loa04082
Organism: Loa loa (eye worm) (Eukaryotes > Animals > other Ecdysozoa > Nematodes)
Derived from the reference map by orthology, which does not show that the pathway is active here.
Class: Environmental Information Processing > Signaling molecules and interaction

Interactions and regulation (reference wiring, genes placed by orthology):
  Key: -> activation, -| inhibition, => induced expression, =| repressed expression, --- binding, -+- dissociation, ..> indirect effect, -/- lost interaction, ... state change.
  LOAG_18184 [GNAQ] -> LOAG_03717 [PLCB]/LOAG_16338 [PLCB]
  L-Glutamate is linked to LOAG_07544 [GRM5] (relation type not given)
  LOAG_07544 [GRM5] -> LOAG_18184 [GNAQ]

Genes:
  LOAG_07544: hypothetical protein [K04604]
  LOAG_18184: guanine nucleotide-binding protein G(q) subunit alpha [K04634]
  LOAG_03717: hypothetical protein [K05858; EC 3.1.4.11]
  LOAG_16338: phospholipase [K05858; EC 3.1.4.11]
